One subsystem of EMBL GEMs Rhizobium miluonense HAMBI 2971, a genome-scale metabolic model of Rhizobium miluonense HAMBI 2971: 3 reactions and 4 genes.
The model file names no subsystems; reactions are grouped by the subsystem or pathway that their identifiers have in BiGG, VMH, KEGG or MetaCyc, so a group may be only a fragment of its pathway.

reaction | equation | compartment | EC | gene rule | PMID
Dehydrogluconokinase | ATP + 2 H+ + 2-Dehydro-D-gluconate -> ADP + 6-Phospho-2-dehydro-D-gluconate | cytosol | 2.7.1.13 | WP_092847479.1 | -
Phosphogluconate 2 dehydrogenase | NADPH + 6-Phospho-2-dehydro-D-gluconate <-> 6-Phospho-D-gluconate + 2 H+ + NADP+ | cytosol | 1.1.1.43 | WP_092855973.1 | -
GADktpp | FAD [cytosol] + D-Gluconate [periplasm] <-> FADH2 [cytosol] + 2-Dehydro-D-gluconate [periplasm] | several | 1.1.99.3 | WP_092847186.1 and WP_092848963.1 | -

Subsystem: Glycolysis